A KEGG organism pathway
Organism: Arcobacter defluvii (Prokaryotes > Bacteria > Campylobacterota > Arcobacter)
Projected from a reference pathway through KEGG orthologs, so not all of it need apply to this organism.

Reactions
  D-Glucose 1-phosphate => dTDP-glucose. dTTP + D-Glucose 1-phosphate <=> Diphosphate + dTDP-glucose (R02328, EC 2.7.7.24). Catalysed by glucose-1-phosphate thymidylyltransferase: ADFLV_0816, ADFLV_2384.
  dTDP-glucose => dTDP-4-oxo-6-deoxy-D-glucose. dTDP-glucose <=> dTDP-4-oxo-6-deoxy-D-glucose + H2O (R06513, EC 4.2.1.46). Catalysed by dTDP-glucose 4,6-dehydratase: ADFLV_0820, ADFLV_2379.

Compounds on the reference map, across all species
D-Glucose 1-phosphate; dTDP-glucose; dTDP-4-amino-4,6-dideoxy-D-glucose; Acarbose; dTDP-4-oxo-6-deoxy-D-glucose; Validamycin A; 2-epi-5-epi-Valiolone; 2-epi-5-epi-Valiolone 7-phosphate; 5-epi-Valiolone 7-phosphate; 5-epi-Valiolone; 2-Keto-5-epi-valiolone; Valienone; Valienone 7-phosphate; Salbostatin; Cetoniacytone A; Validoxylamine A; alpha-D-Sedoheptulopyranose 7-phosphate; Acarbose 7IV-phosphate; 5-epi-Valiolol 7-phosphate; 1-epi-Valienol 7-phosphate; 1,7-Diphospho-1-epi-valienol; NDP-1-epi-valienol 7-phosphate; dTDP-acarviose-7-phosphate; 1-epi-Valienol 1-phosphate; NDP-1-epi-valienol; Salbostatin 6'-phosphate; Validamine 7-phosphate; Validone 7-phosphate; Validoxylamine A 7'-phosphate; 2-Amino-5-epi-valiolone; 2-Aminovalienone; Cetoniacytone B; Validamycin B; Valienol 1-phosphate; GDP-valienol; Valienol 7-phosphate

This pathway is Acarbose and validamycin biosynthesis - Arcobacter defluvii.
KEGG pathway adz00525
Class: Metabolism > Biosynthesis of other secondary metabolites

Related pathways
  Pentose phosphate pathway; Amino sugar and nucleotide sugar metabolism
